(R)-mevalonate biosynthesis in Aspergillus alliaceus

Class: Metabolic intermediate biosynthesis. Proteins placed by automatic annotation (unreviewed entries).

Sub-pathway: (R)-mevalonate from acetyl-CoA
Step 3 of 3: hydroxymethylglutaryl-CoA reductase (NADPH) (EC 1.1.1.34). Genes: HMG1_1 (ETB97_002711, A0A5N6G1V4), ETB97_009656 (A0A8H5ZRT4), HMG1_2 (ETB97_003343, A0A8H6EC91)
  (R)-mevalonate + 2 NADP(+) + CoA = (3S)-3-hydroxy-3-methylglutaryl-CoA + 2 NADPH + 2 H(+) [RHEA:15989]
